Path2Models BMID000000141332: D-Glutamine and D-glutamate metabolism
Organism: Sulfurihydrogenibium sp. (strain YO3AOP1)
6 reactions and 15 genes.
The model assigns no subsystems; reactions are grouped by the KEGG pathway of their KEGG reaction, so a group may be only a fragment of its pathway. Arrows are two-way because the pipeline did not curate directions.

- H(+) + ADP + phosphate + UDP-N-acetylmuramoyl-L-alanyl-D-glutamate(4-) <-> UDP-N-acetylmuramoyl-L-alaninate(3-) + ATP + D-glutamate in the intracellular. UDP-N-acetylmuramoyl-L-alanine:D-glutamate ligase(ADP-forming) (EC 6.3.2.9), encoded by SYO3AOP1_0416 or MetaCyc_GI6I_439_MONOMER.
- L-glutamate <-> D-glutamate in the intracellular. glutamate racemase (EC 5.1.1.3), encoded by SYO3AOP1_0987 or MetaCyc_GI6I_1031_MONOMER.
- H(+) + UDP-N-acetylmuramoyl-L-alaninate(3-) + ADP + phosphate <-> ATP + L-alanine zwitterion + UDP-N-acetyl-alpha-D-muramate in the intracellular. UDP-N-acetylmuramate:L-alanine ligase (ADP-forming) (EC 6.3.2.8), encoded by SYO3AOP1_1214 or MetaCyc_GI6I_1261_MONOMER.
- H2O + L-glutamine zwitterion <-> NH4(+) + L-glutamate in the intracellular. L-Glutamine amidohydrolase (EC 1.4.1.13, 1.4.7.1, 3.5.1.2, 3.5.1.38, 4.3.3.6, 6.3.5.4, 6.3.5.5), encoded by SYO3AOP1_1073 or MetaCyc_GI6I_252_MONOMER or MetaCyc_GI6I_562_MONOMER or MetaCyc_GI6I_1087_MONOMER or MetaCyc_GI6I_1410_MONOMER or MetaCyc_GI6I_1161_MONOMER.
- H2O + NAD(+) + L-glutamate <-> H(+) + NADH(2-) + NH4(+) + 2-oxoglutarate in the intracellular. L-glutamate:NAD+ oxidoreductase (deaminating) (EC 1.4.1.2, 1.4.1.3, 1.4.1.4), encoded by SYO3AOP1_0388 or SYO3AOP1_0539 or SYO3AOP1_1117.
- H2O + NADP(+) + L-glutamate <-> H(+) + NH4(+) + 2-oxoglutarate + NADPH in the intracellular. L-Glutamate:NADP+ oxidoreductase (deaminating) (EC 1.4.1.13, 1.4.1.2, 1.4.1.3, 1.4.1.4), encoded by SYO3AOP1_0388 or SYO3AOP1_0539 or SYO3AOP1_1117 or MetaCyc_GI6I_562_MONOMER.

Genes: SYO3AOP1_1214, MetaCyc_GI6I_1261_MONOMER, SYO3AOP1_0416, MetaCyc_GI6I_439_MONOMER, SYO3AOP1_0987, MetaCyc_GI6I_1031_MONOMER, SYO3AOP1_1073, MetaCyc_GI6I_252_MONOMER, MetaCyc_GI6I_562_MONOMER, MetaCyc_GI6I_1087_MONOMER, MetaCyc_GI6I_1410_MONOMER, MetaCyc_GI6I_1161_MONOMER, SYO3AOP1_0388, SYO3AOP1_0539, SYO3AOP1_1117